MapMan bin: Cellular respiration > tricarboxylic acid cycle > succinate dehydrogenase complex
Species: Manihot esculenta
Database: MapMan bin assignment (MapMan store resource 540)
Identifier: 2.3.6
Parent bin: Cellular respiration > tricarboxylic acid cycle
Child terms with annotated genes: Cellular respiration > tricarboxylic acid cycle > succinate dehydrogenase complex > components (14); Cellular respiration > tricarboxylic acid cycle > succinate dehydrogenase complex > assembly (2)

Cellular respiration > tricarboxylic acid cycle > succinate dehydrogenase complex > components (14):
- LOC110601213 (succinate dehydrogenase [ubiquinone] flavoprotein subunit 1, mitochondrial)
- LOC110601215 (succinate dehydrogenase [ubiquinone] iron-sulfur subunit 2, mitochondrial)
- LOC110605541 (succinate dehydrogenase [ubiquinone] iron-sulfur subunit 2, mitochondrial)
- LOC110606966 (succinate dehydrogenase subunit 5, mitochondrial)
- LOC110610042 (succinate dehydrogenase [ubiquinone] flavoprotein subunit, mitochondrial)
- LOC110617209 (succinate dehydrogenase subunit 7B, mitochondrial)
- LOC110626953 (succinate dehydrogenase subunit 6, mitochondrial)
- LOC110629240 (succinate dehydrogenase [ubiquinone] iron-sulfur subunit 3, mitochondrial)
- LOC122721185 (succinate dehydrogenase subunit 7B, mitochondrial-like)
- manes.01g247900
- manes.05g025100
- manes.05g171800
- yp_009709920.1
- yp_009709925.1

Cellular respiration > tricarboxylic acid cycle > succinate dehydrogenase complex > assembly (2):
- LOC110631402 (succinate dehydrogenase assembly factor 2, mitochondrial)
- manes.06g159200
